Organism: Weissella kandleri. Proteins placed by automatic annotation (unreviewed entries).

Sub-pathway: carbamoyl phosphate from L-arginine
Step 1 of 2: arginine deiminase (EC 3.5.3.6). Genes: arcA (IV73_GL001276, A0A0R2JB17)
  L-arginine + H2O = L-citrulline + NH4(+) [RHEA:19597]

Pathway: L-arginine degradation via ADI pathway (amino-acid degradation) in Weissella kandleri.
